Cd52
Organism: Rattus norvegicus
Protein name: CAMPATH-1 antigen

Receptors in cell-cell communication lists:
1. Siglec10: listed by ConnectomeDB2025; inferred from the human pair; PMID 23685786, 29997173